Thymidylate biosynthesis in Martelella mediterranea DSM 17316 MACL11

Genome GCF_002043005.1 (Alphaproteobacteria); 4 of 7 orthologous groups present.

- Dcd, dCTP deaminase (COG0717; EC 3.5.4.13): Mame_RS09985 (WP_018062809.1, 362 aa)
  dCTP + H2O + H(+) = dUTP + NH4(+)
- Dut, dUTP pyrophosphatase (dUTPase) (COG0756; EC 3.6.1.23): Mame_RS05230 (WP_026173473.1, 152 aa)
  dUTP + H2O = dUMP + diphosphate + H(+)
- ThyA, Thymidylate synthase (COG0207; EC 2.1.1.45): Mame_RS14140 (WP_018063130.1, 308 aa)
  dUMP + (6R)-5,10-methylene-5,6,7,8-tetrahydrofolate = 7,8-dihydrofolate + dTMP
- Tmk, Thymidylate kinase (COG0125; EC 2.7.4.9): Mame_RS14655 (WP_018063236.1, 219 aa)
  dTMP + ATP = dTDP + ADP
Not found in this genome: NrdD (COG1328), Dut2 (COG4508), ThyX (COG1351)
